FAD biosynthesis in Lujinxingia vulgaris

Class: Cofactor biosynthesis. Proteins placed by automatic annotation (unreviewed entries).

Sub-pathway: FAD from FMN
Step 1 of 1: FAD synthase (EC 2.7.7.2); riboflavin kinase (EC 2.7.1.26). Genes: FRC98_00895 (A0A5C6XC48)
  FMN + ATP + H(+) = FAD + diphosphate [RHEA:17237]
  riboflavin + ATP = FMN + ADP + H(+) [RHEA:14357]
